Pathway: Naphthalene degradation - Oceaniferula spumae
KEGG pathway osu00626
Organism: Oceaniferula spumae (Prokaryotes > Bacteria > Verrucomicrobiota > Oceaniferula)
Projected from a reference pathway through KEGG orthologs, so not all of it need apply to this organism.
Class: Metabolism > Xenobiotics biodegradation and metabolism

[Reactions]
  1-Hydroxymethylnaphthalene => 1-Naphthaldehyde. 1-Hydroxymethylnaphthalene + NAD+ <=> 1-Naphthaldehyde + NADH + H+ (R06917, EC 1.1.1.1). Catalysed by S-(hydroxymethyl)glutathione dehydrogenase / alcohol dehydrogenase: adhC (NT6N_35920).
  (2-Naphthyl)methanol => 2-Naphthaldehyde. (2-Naphthyl)methanol + NAD+ <=> 2-Naphthaldehyde + NADH + H+ (R06927, EC 1.1.1.1). Catalysed by S-(hydroxymethyl)glutathione dehydrogenase / alcohol dehydrogenase: adhC.
